# beta-Lactam resistance - Vibrio furnissii
KEGG pathway vfu01501
Organism: Vibrio furnissii (Prokaryotes > Bacteria > other Gammaproteobacteria > Vibrio)
Projected from a reference pathway through KEGG orthologs, so not all of it need apply to this organism.
Class: Human Diseases > Drug resistance: antimicrobial

## Interactions and regulation (reference wiring, genes placed by orthology)
* vfu_A00928 [ompU] activates beta-Lactam antibiotics.
* beta-Lactam antibiotics inhibits vfu_A00628 [mrcA], vfu_A02651 [mrdA], vfu_A02938 [ftsI] and the complex of vfu_A00237 [acrB]/vfu_A00253 [acrB]/vfu_B00431 [acrB] + vfu_A00236 [acrA] group (vfu_A00236 [acrA], vfu_A00252 [acrA], vfu_B00432 [acrA], vfu_A02664 [acrA]) + vfu_A00859 [tolC].
* beta-Lactam antibiotics indirectly activates vfu_A01023 [ampG] and vfu_A01533 [oppA] group (vfu_A01533 [oppA], vfu_A01534 [oppB], vfu_A01535 [oppC], vfu_A01536 [oppD], vfu_B00812 [oppF], vfu_A01537 [oppF]).
* vfu_A01533 [oppA] group indirectly activates vfu_A00990 [nagZ].
* vfu_A01023 [ampG] indirectly activates vfu_A00990 [nagZ].
* vfu_A00251 [acrR] represses expression of vfu_A00236 [acrA] group and vfu_A00237 [acrB]/vfu_A00253 [acrB]/vfu_B00431 [acrB].

## Genes
* vfu_A00928: outer membrane protein OmpU [K08720]
* vfu_A01023: hypothetical AmpG protein [K08218]
* vfu_A00990: Beta-hexosaminidase (N-acetyl-beta-glucosaminidase) (Beta-N-acetylhexosaminidase) [K01207; EC 3.2.1.52]
* vfu_A01533: oligopeptide permease A protein [K15580]
* vfu_A01534: oligopeptide ABC transporter, permease protein [K15581]
* vfu_A01535: oligopeptide ABC transporter, permease protein [K15582]
* vfu_A01536: oligopeptide transporter ATP-binding component [K15583]
* vfu_B00812: ABC transporter, ATP-binding protein [K10823, K15583]
* vfu_A01537: oligopeptide ABC transporter, ATP-binding protein [K10823]
* vfu_A00251: transcriptional regulator, TetR family [K18136]
* vfu_A00236: Secretion protein HlyD [K03585]
* vfu_A00252: hypothetical protein [K03585]
* vfu_B00432: hypothetical multidrug efflux membrane fusion protein [K03585]
* vfu_A02664: membrane-fusion protein [K03585]
* vfu_A00237: AcrB protein [K18138]
* vfu_A00253: Cation/multidrug efflux protein [K18138]
* vfu_B00431: acriflavin resistance plasma membrane protein [K18138]
* vfu_A00859: outer membrane protein TolC [K12340]
* vfu_A00628: penicillin-binding protein 1A [K05366; EC 2.4.99.28, 3.4.16.4]
* vfu_A02651: penicillin-binding protein 2 [K05515; EC 3.4.16.4]
* vfu_A02938: penicillin-binding protein 3 [K03587; EC 3.4.16.4]
